A KEGG organism pathway
Organism: Flavobacterium album (Prokaryotes > Bacteria > Bacteroidota > Flavobacterium)
Genes are placed on KEGG's reference pathway by orthology. The organism may not use every step.

[Reactions]
Homogentisate => 4-Maleylacetoacetate. Homogentisate + Oxygen <=> 4-Maleylacetoacetate (R02519, EC 1.13.11.5). Catalysed by homogentisate 1,2-dioxygenase: HYN59_03835.
4-Fumarylacetoacetate => Fumarate + Acetoacetate. Acetoacetate + Fumarate <=> 4-Fumarylacetoacetate + H2O (R01364, EC 3.7.1.2). Catalysed by fumarylacetoacetase: fahA (HYN59_12970).
Phenylacetonitrile => Phenylacetic acid. Phenylacetonitrile + 2 H2O <=> Phenylacetic acid + Ammonia (R07855, EC 3.5.5.1). Catalysed by nitrilase: HYN59_11910.

This pathway is Styrene degradation - Flavobacterium album.
KEGG pathway falb00643
Class: Metabolism > Xenobiotics biodegradation and metabolism
